Path2Models BMID000000141755: Taurine and hypotaurine metabolism
Organism: Vanderwaltozyma polyspora (strain ATCC 22028 / DSM 70294)
3 reactions and 7 genes.
The model assigns no subsystems; reactions are grouped by the KEGG pathway of their KEGG reaction, so a group may be only a fragment of its pathway. Arrows are two-way because the pipeline did not curate directions.

- H2O + NAD(+) + L-glutamate <=> H(+) + NADH(2-) + NH4(+) + 2-oxoglutarate in the intracellular. L-glutamate:NAD+ oxidoreductase (deaminating) (EC 1.4.1.2, 1.4.1.3, 1.4.1.4), encoded by GDH2 [Kpol_1041p10] or Kpol_538p50 or GLT1 [Kpol_530p21].
- H2O + L-alanine zwitterion + NAD(+) <=> H(+) + NADH(2-) + NH4(+) + pyruvate in the intracellular. L-Alanine:NAD+ oxidoreductase (deaminating) (EC 1.4.1.1), encoded by AGX1 [Kpol_1035p37] or Kpol_392p5 or Kpol_543p39.
- taurine + (5-L-Glutamyl)-peptide <=> a peptide + 5-Glutamyl-taurine in the intracellular. (5-L-glutamyl)-peptide:taurine 5-glutamyltransferase (EC 2.3.2.2), encoded by ECM38 [Kpol_1009p13].

Genes: GDH2, Kpol_538p50, GLT1, ECM38, AGX1, Kpol_392p5, Kpol_543p39